Organism: Thiopseudomonas denitrificans. Proteins placed by automatic annotation (unreviewed entries).

Member: enoyl-[acyl-carrier-protein] reductase (NADH) (EC 1.3.1.9). Genes: DFQ45_102280 (A0A4R6U4T9)
  a 2,3-saturated acyl-[ACP] + NAD(+) = a (2E)-enoyl-[ACP] + NADH + H(+) [RHEA:10240]
Member: 3-hydroxyacyl-[acyl-carrier-protein] dehydratase (EC 4.2.1.59); trans-2-decenoyl-[acyl-carrier-protein] isomerase (EC 5.3.3.14). Genes: fabA (DFQ45_101115, A0A4R6U581)
  a (3R)-hydroxyacyl-[ACP] = a (2E)-enoyl-[ACP] + H2O [RHEA:13097]
  (3R)-hydroxydecanoyl-[ACP] = (2E)-decenoyl-[ACP] + H2O [RHEA:41860]
  (2E)-decenoyl-[ACP] = (3Z)-decenoyl-[ACP] [RHEA:23568]
Member: 3-oxoacyl-[acyl-carrier-protein] reductase (EC 1.1.1.100). Genes: DFQ45_104107 (A0A4R6U033)
  a (3R)-hydroxyacyl-[ACP] + NADP(+) = a 3-oxoacyl-[ACP] + NADPH + H(+) [RHEA:17397]
Member: beta-ketoacyl-[acyl-carrier-protein] synthase I (EC 2.3.1.41). Genes: DFQ45_101114 (A0A4R6U3J2)
  a fatty acyl-[ACP] + malonyl-[ACP] + H(+) = a 3-oxoacyl-[ACP] + holo-[ACP] + CO2 [RHEA:22836]
  (3Z)-decenoyl-[ACP] + malonyl-[ACP] + H(+) = 3-oxo-(5Z)-dodecenoyl-[ACP] + holo-[ACP] + CO2 [RHEA:54940]
Member: beta-ketoacyl-[acyl-carrier-protein] synthase I (EC 2.3.1.41); beta-ketoacyl-[acyl-carrier-protein] synthase II (EC 2.3.1.179). Genes: DFQ45_104109 (A0A4R6U670)
  a fatty acyl-[ACP] + malonyl-[ACP] + H(+) = a 3-oxoacyl-[ACP] + holo-[ACP] + CO2 [RHEA:22836]
  (9Z)-hexadecenoyl-[ACP] + malonyl-[ACP] + H(+) = 3-oxo-(11Z)-octadecenoyl-[ACP] + holo-[ACP] + CO2 [RHEA:55040]
Other members. Genes: DFQ45_10892 (A0A4R6TX24), DFQ45_10895 (A0A4R6TZA6), acpP (DFQ45_104108, A0A4R6U1J3), DFQ45_107111 (A0A4R6U3B6)

Pathway: fatty acid biosynthesis (lipid metabolism) in Thiopseudomonas denitrificans.
